Lipoprotein biosynthesis (diacylglyceryl transfer) in [Bacteroides] pectinophilus ATCC 43243

Class: Protein modification. Proteins placed by automatic annotation (unreviewed entries).

Member: phosphatidylglycerol--prolipoprotein diacylglyceryl transferase (EC 2.5.1.145). Genes: lgt (BACPEC_00263, B7ANK9), lgt (BACPEC_01358, B7AT88)
  L-cysteinyl-[prolipoprotein] + a 1,2-diacyl-sn-glycero-3-phospho-(1'-sn-glycerol) = an S-1,2-diacyl-sn-glyceryl-L-cysteinyl-[prolipoprotein] + sn-glycerol 1-phosphate + H(+) [RHEA:56712]
